Organism: Paenibacillus curdlanolyticus YK9. Proteins placed by automatic annotation (unreviewed entries).

Member: UDP-N-acetylglucosamine diphosphorylase (EC 2.7.7.23); glucosamine-1-phosphate N-acetyltransferase (EC 2.3.1.157). Genes: glmU (PaecuDRAFT_2185, E0I951)
  N-acetyl-alpha-D-glucosamine 1-phosphate + UTP + H(+) = UDP-N-acetyl-alpha-D-glucosamine + diphosphate [RHEA:13509]
  alpha-D-glucosamine 1-phosphate + acetyl-CoA = N-acetyl-alpha-D-glucosamine 1-phosphate + CoA + H(+) [RHEA:13725]

Pathway: LPS lipid A biosynthesis (bacterial outer membrane biogenesis) in Paenibacillus curdlanolyticus YK9.
